Organism: Escherichia coli (strain B / BL21-DE3)
Category: Metabolite Pathway / Metabolic
Propagated by homology from SMP0000957

Summary
Starting from L-threonine, this compound is deaminated through a threonine deaminase resulting in a hydrogen ion, a water molecule and a (2z)-2-aminobut-2-enoate. The latter compound then isomerizes to a 2-iminobutanoate, This compound then reacts spontaneously with hydrogen ion and a water molecule resulting in a ammonium and a 2-Ketobutyric acid. The latter compound interacts with CoA through a pyruvate formate-lyase / 2-ketobutyrate formate-lyase resulting in a formic acid and a propionyl-CoA. Propionyl-CoA can then be processed either into a 2-methylcitric acid or into a propanoyl phosphate. Propionyl-CoA interacts with oxalacetic acid and a water molecule through a 2-methylcitrate synthase resulting in a hydrogen ion, a CoA and a 2-Methylcitric acid.The latter compound is dehydrated through a 2-methylcitrate dehydratase resulting in a water molecule and cis-2-methylaconitate. The latter compound is then dehydrated by a bifunctional aconitate hydratase 2 and 2-methylisocitrate dehydratase resulting in a water molecule and methylisocitric acid. The latter compound is then processed by 2-methylisocitrate lyase resulting in a release of succinic acid and pyruvic acid. Succinic acid can then interact with a propionyl-CoA through a propionyl-CoA:succinate CoA transferase resulting in a propionic acid and a succinyl CoA. Succinyl-CoA is then isomerized through a methylmalonyl-CoA mutase resulting in a methylmalonyl-CoA. This compound is then decarboxylated through a methylmalonyl-CoA decarboxylase resulting in a release of Carbon dioxide and Propionyl-CoA. Propionyl-CoA interacts with a phosphate through a phosphate acetyltransferase / phosphate propionyltransferase resulting in a CoA and a propanoyl phosphate. Propionyl-CoA can react with a phosphate through a phosphate acetyltransferase / phosphate propionyltransferase resulting in a CoA and a propanoyl phosphate. The latter compound is then dephosphorylated through a ADP driven acetate kinase/propionate kinase protein complex resulting in an ATP and Propionic acid. Propionic acid can be processed by a reaction with CoA through a ATP-driven propionyl-CoA synthetase resulting in a pyrophosphate, an AMP and a propionyl-CoA.

Compounds and other labels in the diagram
 (2Z)-2-aminobut-2-enoate; 2-iminobutanoate; 2-Ketobutyric acid; 2-Methylcitric acid; Adenosine diphosphate; Adenosine monophosphate; Adenosine triphosphate; Ammonium; Carbon dioxide; cis-2-Methylaconitate; Coenzyme A; Formic acid; Hydrogen Ion; L-Threonine; Methylisocitric acid; Methylmalonyl-CoA; Oxalacetic acid; Phosphate; propanoyl phosphate; Propionic acid; Propionyl-CoA; Pyrophosphate; Pyruvic acid; Succinic acid; Succinyl-CoA; Water

Reactions among these elements
1.  (2Z)-2-aminobut-2-enoate => 2-iminobutanoate
2. 2-iminobutanoate + Water + Hydrogen Ion => Ammonium + 2-Ketobutyric acid

Pathway: Propanoate Metabolism (SMP0645091, PW685436)